Purine metabolism in Saccharomyces cerevisiae S288C (part 2 of 2)
Subsystem of PanModelwithfullOG (Yeast-Species-GEMs, pan), a genome-scale metabolic model of Saccharomyces cerevisiae S288C. It holds 80 reactions and 148 genes.

reaction | equation | compartment | EC | gene rule | PMID
r_0328: deoxyadenosine deaminase | 2'-deoxyadenosine + H+ + H2O => 2'-deoxyinosine + ammonium | cytoplasm | 3.5.4.2 | AAH1 [YNL141W] | -
r_0330: deoxyguanylate kinase (dGMP:ATP) | ATP + dGMP <=> ADP + dGDP | cytoplasm | 2.7.4.8 | GUK1 [YDR454C] | -
r_0798: nucleoside diphosphate kinase | ATP + dGDP => ADP + dGTP | cytoplasm | 2.7.4.6 | YNK1 [YKL067W] or yHAB159_Kazachstania_solicola@Seq_5138 or yHMPu5000034655_Botryozyma_nematodophila@Seq_2676 | -
r_0788: nucleoside diphosphatase | ADP + H2O => AMP + H+ + phosphate | cytoplasm | 3.6.1.5 | YND1 [YER005W] | -
r_0789: nucleoside diphosphatase | GDP + H2O => GMP + H+ + phosphate | cytoplasm | 3.6.1.5 | YND1 [YER005W] | -
r_0790: nucleoside diphosphatase | H2O + UDP => H+ + phosphate + UMP | cytoplasm | 3.6.1.5 | YND1 [YER005W] | -
r_0799: nucleoside diphosphate kinase | ATP + dTDP => ADP + dTTP | cytoplasm | 2.7.4.6 | YNK1 [YKL067W] or yHAB159_Kazachstania_solicola@Seq_5138 or yHMPu5000034655_Botryozyma_nematodophila@Seq_2676 | -
r_0800: nucleoside diphosphate kinase | ATP + GDP => ADP + GTP | cytoplasm | 2.7.4.6 | YNK1 [YKL067W] or yHAB159_Kazachstania_solicola@Seq_5138 or yHMPu5000034655_Botryozyma_nematodophila@Seq_2676 | -
r_0802: nucleoside diphosphate kinase | ATP + dIDP <=> ADP + dITP | cytoplasm | 2.7.4.6 | YNK1 [YKL067W] or yHAB159_Kazachstania_solicola@Seq_5138 or yHMPu5000034655_Botryozyma_nematodophila@Seq_2676 | -
r_0803: nucleoside diphosphate kinase | ATP + dUDP <=> ADP + dUTP | cytoplasm | 2.7.4.6 | YNK1 [YKL067W] or yHAB159_Kazachstania_solicola@Seq_5138 or yHMPu5000034655_Botryozyma_nematodophila@Seq_2676 | -
r_0804: nucleoside triphosphatase | GTP + H2O => GDP + H+ + phosphate | cytoplasm | 3.6.1.5 | FUN12 [YAL035W] or YND1 [YER005W] or DNM1 [YLL001W] or yHMPu5000034615_Saturnispora_zaruensis@Seq_4165 | -
r_0811: nucleoside-diphosphate kinase (ATP:UDP) | ATP + UDP => ADP + UTP | cytoplasm | 2.7.4.6 | YNK1 [YKL067W] or yHAB159_Kazachstania_solicola@Seq_5138 or yHMPu5000034655_Botryozyma_nematodophila@Seq_2676 | -
r_0805: nucleoside triphosphatase | H2O + UTP => H+ + phosphate + UDP | cytoplasm | 3.6.1.5 | YND1 [YER005W] | -
r_0888: phosphoglucomutase | D-glucose 6-phosphate <=> D-glucose 1-phosphate | cytoplasm | 5.4.2.2 | Naumovozyma_dairenensis@Seq_3748 or PGM1 [YKL127W] or yHAB155_Kazachstania_spencerorum@Seq_371 or yHMPu5000034952_Citeromyces_siamensis@Seq_8217 | -
r_0943: purine-nucleoside phosphorylase | nicotinamide ribose + phosphate => alpha-D-ribose 1-phosphate(2-) + H+ + nicotinamide | cytoplasm | 2.4.2.1, 2.4.2.28, 3.2.2.3 | URH1 [YDR400W] and MEU1 [YLR017W] and PNP1 [YLR209C] | -
r_0950: guanosine phosphorylase | guanosine + phosphate <=> alpha-D-ribose 1-phosphate(2-) + guanine | mitochondrion | 2.4.2.1 | PNP1 [YLR209C] | -
r_0962: pyruvate kinase | ADP + H+ + phosphoenolpyruvate => ATP + pyruvate | cytoplasm | 2.7.1.40 | PYK2 [YOR347C] or yHMPu5000034952_Citeromyces_siamensis@Seq_522 | -
r_0974: ribonucleotide reductase | ADP + TRX1 => dADP + H2O + TRX1 disulphide | cytoplasm | 1.17.4.1 | RNR1 [YER070W] or RNR4 [YGR180C] or RNR2 [YJL026W] or yHMPu5000034605_Spencermartinsiella_europaea@Seq_5811 or yHMPu5000034748_Lipomyces_oligophaga@Seq_642 or yHMPu5000034890_Ogataea_ramenticola@Seq_1846 or yHMPu5000034952_Citeromyces_siamensis@Seq_11682 or yHMPu5000035274_Wickerhamomyces_alni@Seq_2135 or yHMPu5000035675_Kregervanrija_fluxuum@Seq_1150 | -
r_0975: ribonucleotide reductase | ADP + TRX1 => dADP + H2O + TRX1 disulphide | nucleus | 1.17.4.1 | RNR1 [YER070W] or RNR4 [YGR180C] or RNR2 [YJL026W] or yHMPu5000034605_Spencermartinsiella_europaea@Seq_5811 or yHMPu5000034748_Lipomyces_oligophaga@Seq_642 or yHMPu5000034890_Ogataea_ramenticola@Seq_1846 or yHMPu5000034952_Citeromyces_siamensis@Seq_11682 or yHMPu5000035274_Wickerhamomyces_alni@Seq_2135 or yHMPu5000035675_Kregervanrija_fluxuum@Seq_1150 | -
r_0977: ribonucleotide reductase | CDP + TRX1 => dCDP + H2O + TRX1 disulphide | nucleus | 1.17.4.1 | RNR1 [YER070W] or RNR4 [YGR180C] or RNR2 [YJL026W] or yHMPu5000034605_Spencermartinsiella_europaea@Seq_5811 or yHMPu5000034748_Lipomyces_oligophaga@Seq_642 or yHMPu5000034890_Ogataea_ramenticola@Seq_1846 or yHMPu5000034952_Citeromyces_siamensis@Seq_11682 or yHMPu5000035274_Wickerhamomyces_alni@Seq_2135 or yHMPu5000035675_Kregervanrija_fluxuum@Seq_1150 | -
r_0978: ribonucleotide reductase | GDP + TRX1 => dGDP + H2O + TRX1 disulphide | cytoplasm | 1.17.4.1 | RNR1 [YER070W] or RNR4 [YGR180C] or RNR2 [YJL026W] or yHMPu5000034605_Spencermartinsiella_europaea@Seq_5811 or yHMPu5000034748_Lipomyces_oligophaga@Seq_642 or yHMPu5000034890_Ogataea_ramenticola@Seq_1846 or yHMPu5000034952_Citeromyces_siamensis@Seq_11682 or yHMPu5000035274_Wickerhamomyces_alni@Seq_2135 or yHMPu5000035675_Kregervanrija_fluxuum@Seq_1150 | -
r_0979: ribonucleotide reductase | GDP + TRX1 => dGDP + H2O + TRX1 disulphide | nucleus | 1.17.4.1 | RNR1 [YER070W] or RNR4 [YGR180C] or RNR2 [YJL026W] or yHMPu5000034605_Spencermartinsiella_europaea@Seq_5811 or yHMPu5000034748_Lipomyces_oligophaga@Seq_642 or yHMPu5000034890_Ogataea_ramenticola@Seq_1846 or yHMPu5000034952_Citeromyces_siamensis@Seq_11682 or yHMPu5000035274_Wickerhamomyces_alni@Seq_2135 or yHMPu5000035675_Kregervanrija_fluxuum@Seq_1150 | -
r_1025: sulfate adenylyltransferase | ATP + H+ + sulphate => 5'-adenylyl sulfate + diphosphate | cytoplasm | 2.7.7.4 | Metschnikowia_santaceciliae@Seq_5843 or MET3 [YJR010W] | -
r_0154: adenylyl-sulfate kinase | 5'-adenylyl sulfate + ATP => 3'-phospho-5'-adenylyl sulfate + ADP + H+ | cytoplasm | 2.7.1.25 | Spathaspora_hagerdaliae@Seq_6477 or MET14 [YKL001C] | -
r_1026: sulfate adenylyltransferase (ADP) | ADP + H+ + sulphate => 5'-adenylyl sulfate + phosphate | cytoplasm | 2.7.7.5, 2.7.7.53 | APA2 [YDR530C] | -
r_0792: nucleoside diphosphatase | CDP + H2O => CMP + H+ + phosphate | cytoplasm | 3.6.1.5 | YND1 [YER005W] | -
r_0793: nucleoside diphosphatase | H2O + IDP => H+ + IMP + phosphate | cytoplasm | 3.6.1.5 | YND1 [YER005W] | -
r_0795: nucleoside diphosphate kinase | ATP + CDP => ADP + CTP | cytoplasm | 2.7.4.6 | YNK1 [YKL067W] or yHAB159_Kazachstania_solicola@Seq_5138 or yHMPu5000034655_Botryozyma_nematodophila@Seq_2676 | -
r_0806: nucleoside triphosphatase | CTP + H2O => CDP + H+ + phosphate | cytoplasm | 3.6.1.5 | YND1 [YER005W] | -
r_0976: ribonucleotide reductase | CDP + TRX1 => dCDP + H2O + TRX1 disulphide | cytoplasm | 1.17.4.1 | RNR1 [YER070W] or RNR4 [YGR180C] or RNR2 [YJL026W] or yHMPu5000034605_Spencermartinsiella_europaea@Seq_5811 or yHMPu5000034748_Lipomyces_oligophaga@Seq_642 or yHMPu5000034890_Ogataea_ramenticola@Seq_1846 or yHMPu5000034952_Citeromyces_siamensis@Seq_11682 or yHMPu5000035274_Wickerhamomyces_alni@Seq_2135 or yHMPu5000035675_Kregervanrija_fluxuum@Seq_1150 | -
r_0797: nucleoside diphosphate kinase | ATP + dCDP => ADP + dCTP | cytoplasm | 2.7.4.6 | YNK1 [YKL067W] or yHAB159_Kazachstania_solicola@Seq_5138 or yHMPu5000034655_Botryozyma_nematodophila@Seq_2676 | -
r_0801: nucleoside diphosphate kinase | ATP + IDP => ADP + ITP | cytoplasm | 2.7.4.6 | YNK1 [YKL067W] or yHAB159_Kazachstania_solicola@Seq_5138 or yHMPu5000034655_Botryozyma_nematodophila@Seq_2676 | -
r_0807: nucleoside triphosphatase | H2O + ITP => H+ + IDP + phosphate | cytoplasm | 3.6.1.5 | YND1 [YER005W] or Fusarium_graminearum@Seq_2932 | -